MapMan bin: Lipid metabolism > fatty acid biosynthesis > endoplasmic reticulum-localized fatty acid elongase (FAE) system > fatty acid elongation complex > 3-hydroxyacyl-CoA dehydratase (HCD)
Species: Helianthus annuus
Database: MapMan bin assignment (PLAZA 5.0)
Identifier: 5.1.6.1.2
Parent bin: Lipid metabolism > fatty acid biosynthesis > endoplasmic reticulum-localized fatty acid elongase (FAE) system > fatty acid elongation complex

Genes assigned to this bin (2):
- HanXRQChr11g0346981
- HanXRQChr14g0442921
